Mureine biosynthesis in Candidatus Arcticimaribacter forsetii

Genome GCF_910589745.1 (Bacteroidota); 11 of 11 orthologous groups present.

- MurA, UDP-N-acetylglucosamine enolpyruvyl transferase (COG0766; EC 2.5.1.7): NG655_RS06345 (WP_252158496.1, 435 aa)
  phosphoenolpyruvate + UDP-N-acetyl-alpha-D-glucosamine = UDP-N-acetyl-3-O-(1-carboxyvinyl)-alpha-D-glucosamine + phosphate
- MurB, UDP-N-acetylmuramate dehydrogenase (COG0812; 1.3.1.98): NG655_RS07795 (WP_252158760.1, 333 aa)
  UDP-N-acetyl-alpha-D-muramate + NADP(+) = UDP-N-acetyl-3-O-(1-carboxyvinyl)-alpha-D-glucosamine + NADPH + H(+)
- MurC, UDP-N-acetylmuramate-alanine ligase (COG0773; EC 6.3.2.8): NG655_RS03025 (WP_252157871.1, 454 aa), NG655_RS03150 (WP_252157895.1, 443 aa)
  UDP-N-acetyl-alpha-D-muramate + L-alanine + ATP = UDP-N-acetyl-alpha-D-muramoyl-L-alanine + ADP + phosphate + H(+)
- MurD, UDP-N-acetylmuramoylalanine-D-glutamate ligase (COG0771; EC 6.3.2.9): NG655_RS03135 (WP_252157892.1, 445 aa)
  UDP-N-acetyl-alpha-D-muramoyl-L-alanine + D-glutamate + ATP = UDP-N-acetyl-alpha-D-muramoyl-L-alanyl-D-glutamate + ADP + phosphate + H(+)
- MurE, UDP-N-acetylmuramyl tripeptide synthase (COG0769; EC 6.3.2.13): NG655_RS03125 (WP_252157890.1, 486 aa)
  UDP-N-acetyl-alpha-D-muramoyl-L-alanyl-D-glutamate + meso-2,6-diaminopimelate + ATP = UDP-N-acetyl-alpha-D-muramoyl-L-alanyl-gamma-D-glutamyl-meso-2,6-diaminopimelate + ADP + phosphate + H(+)
- MurF, UDP-N-acetylmuramyl pentapeptide synthase (COG0770; EC 6.3.2.10): NG655_RS02930 (WP_252157853.1, 430 aa)
  UDP-N-acetyl-alpha-D-muramoyl-L-alanyl-gamma-D-glutamyl-L-lysine + D-alanyl-D-alanine + ATP = UDP-N-acetyl-alpha-D-muramoyl-L-alanyl-gamma-D-glutamyl-L-lysyl-D-alanyl-D-alanine + ADP + phosphate + H(+)
- Rfe, UDP-N-acetylmuramyl pentapeptide phosphotransferase/UDP-N-acetylglucosamine-1-phosphate transferase (COG0472; EC 2.7.8.13): NG655_RS03130 (WP_252157891.1, 403 aa)
  UDP-N-acetyl-alpha-D-muramoyl-L-alanyl-gamma-D-glutamyl-L-lysyl-D-alanyl-D-alanine + di-trans,octa-cis-undecaprenyl phosphate = Mur2Ac(oyl-L-Ala-gamma-D-Glu-L-Lys-D-Ala-D-Ala)-di-trans,octa-cis-undecaprenyl diphosphate + UMP
- MurG, UDP-N-acetylglucosamine:LPS N-acetylglucosamine transferase (COG0707; EC 2.4.1.227): NG655_RS03145 (WP_252157894.1, 363 aa)
  Mur2Ac(oyl-L-Ala-gamma-D-Glu-L-Lys-D-Ala-D-Ala)-di-trans,octa-cis-undecaprenyl diphosphate + UDP-N-acetyl-alpha-D-glucosamine = beta-D-GlcNAc-(1->4)-Mur2Ac(oyl-L-Ala-gamma-D-Glu-L-Lys-D-Ala-D-Ala)-di-trans,octa-cis-undecaprenyl diphosphate + UDP + H(+)
- MurI, Glutamate racemase (COG0796; EC 5.1.1.3): NG655_RS02145 (WP_252157708.1, 266 aa)
  L-glutamate = D-glutamate
- DdlA, D-alanine-D-alanine ligase (COG1181; EC 6.3.2.4): NG655_RS07730 (WP_252158747.1, 329 aa)
  2 D-alanine + ATP = D-alanyl-D-alanine + ADP + phosphate + H(+)
- Alr, Alanine racemase (COG0787; EC 5.1.1.1): NG655_RS01180 (WP_252157520.1, 364 aa)
  L-alanine = D-alanine
